Organism: Pueribacillus theae. Proteins placed by automatic annotation (unreviewed entries).

Sub-pathway: UDP from UMP (UMPK route)
Step 1 of 1: UMP kinase (EC 2.7.4.22). Genes: pyrH (DCC39_01170, A0A2U1K7Z2)
  UMP + ATP = UDP + ADP [RHEA:24400]

Sub-pathway: CTP from UDP
Step 2 of 2: CTP synthase (glutamine hydrolyzing) (EC 6.3.4.2). Genes: pyrG (DCC39_08940, A0A2U1K3B0)
  UTP + L-glutamine + ATP + H2O = CTP + L-glutamate + ADP + phosphate + 2 H(+) [RHEA:26426]
  L-glutamine + H2O = L-glutamate + NH4(+) [RHEA:15889]
  UTP + NH4(+) + ATP = CTP + ADP + phosphate + 2 H(+) [RHEA:16597]

Pathway: CTP biosynthesis via de novo pathway (pyrimidine metabolism) in Pueribacillus theae.
